# Novobiocin biosynthesis - Achromobacter deleyi
KEGG pathway ady00401
Organism: Achromobacter deleyi (Prokaryotes > Bacteria > Betaproteobacteria > Achromobacter)
Derived from the reference map by orthology, which does not show that the pathway is active here.
Class: Metabolism > Biosynthesis of other secondary metabolites

Reactions
  L-Tyrosine <=> 3-(4-Hydroxyphenyl)pyruvate. L-Tyrosine + 2-Oxoglutarate <=> 3-(4-Hydroxyphenyl)pyruvate + L-Glutamate (R00734, EC 2.6.1.1, 2.6.1.57, 2.6.1.9). Catalysed by aspartate aminotransferase: HLG70_24505, HLG70_08410; histidinol-phosphate aminotransferase: HLG70_20840, HLG70_12545, HLG70_14405; aromatic-amino-acid transaminase: HLG70_03790.
  Prephenate => 3-(4-Hydroxyphenyl)pyruvate. Prephenate + NAD+ <=> 3-(4-Hydroxyphenyl)pyruvate + CO2 + NADH + H+ (R01728, EC 1.3.1.12). Catalysed by prephenate dehydrogenase: HLG70_14400.
